Menaquinone biosynthesis in Flavobacterium commune

Class: Quinol/quinone metabolism. Proteins placed by automatic annotation (unreviewed entries).

Sub-pathway: menaquinol from 1,4-dihydroxy-2-naphthoate
Step 1 of 2: 1,4-dihydroxy-2-naphthoate polyprenyltransferase (EC 2.5.1.74). Genes: menA (BIW12_13865, A0A1D9PCV9)
  an all-trans-polyprenyl diphosphate + 1,4-dihydroxy-2-naphthoate + H(+) = a 2-demethylmenaquinol + CO2 + diphosphate [RHEA:26478]
Step 2 of 2: demethylmenaquinone methyltransferase (EC 2.1.1.163). Genes: menG (BIW12_04220, A0A1D9P8S3)
  a 2-demethylmenaquinol + S-adenosyl-L-methionine = a menaquinol + S-adenosyl-L-homocysteine + H(+) [RHEA:42640]

Not placed at a step:
Member: 2-succinyl-5-enolpyruvyl-6-hydroxy-3-cyclohexene-1-carboxylic-acid synthase (EC 2.2.1.9). Genes: menD (BIW12_15690, A0A1D9PDX7)
  isochorismate + 2-oxoglutarate + H(+) = 5-enolpyruvoyl-6-hydroxy-2-succinyl-cyclohex-3-ene-1-carboxylate + CO2 [RHEA:25593]
Member: 1,4-dihydroxy-2-naphthoyl-CoA synthase (EC 4.1.3.36). Genes: menB (BIW12_13860, A0A1D9PCV2)
  2-succinylbenzoyl-CoA + H(+) = 1,4-dihydroxy-2-naphthoyl-CoA + H2O [RHEA:26562]
